Organism: Punica granatum
Source: MapMan bin assignment (PLAZA 5.0)

Subunit alpha (1):
PGR028G0002

Subunit beta (2):
PGR102G0016, PGR119G0857

Subunit gamma (1):
PGR083G0152

Subunit delta/OSCP (2):
PGR042G2196 PGR044G2681

Subunit delta_ (2):
PGR042G0599, PGR042G0988

Subunit epsilon (1):
PGR102G2231

MapMan bin: Cellular respiration > oxidative phosphorylation > ATP synthase complex > peripheral MF1 subcomplex
Identifier: 2.4.6.2
Parent bin: Cellular respiration > oxidative phosphorylation > ATP synthase complex
Child terms with annotated genes: Cellular respiration > oxidative phosphorylation > ATP synthase complex > peripheral MF1 subcomplex > subunit alpha (1); Cellular respiration > oxidative phosphorylation > ATP synthase complex > peripheral MF1 subcomplex > subunit beta (2); Cellular respiration > oxidative phosphorylation > ATP synthase complex > peripheral MF1 subcomplex > subunit gamma (1); Cellular respiration > oxidative phosphorylation > ATP synthase complex > peripheral MF1 subcomplex > subunit delta/OSCP (2); Cellular respiration > oxidative phosphorylation > ATP synthase complex > peripheral MF1 subcomplex > subunit delta_ (2); Cellular respiration > oxidative phosphorylation > ATP synthase complex > peripheral MF1 subcomplex > subunit epsilon (1)
